External stimuli response > light > UV-A/blue light > phototropin-mediated photoperception
Petunia axillaris, MapMan bin assignment (PLAZA 5.0)

Identifier: 26.1.2.2
Parent bin: External stimuli response > light > UV-A/blue light
Child terms with annotated genes: External stimuli response > light > UV-A/blue light > phototropin-mediated photoperception > phototropin photoreceptor (2); External stimuli response > light > UV-A/blue light > phototropin-mediated photoperception > regulator kinase (BLUS) (1); External stimuli response > light > UV-A/blue light > phototropin-mediated photoperception > phototropin signalling factor (PKS) (10); External stimuli response > light > UV-A/blue light > phototropin-mediated photoperception > phototropin signalling factor (RPT2) (1)

External stimuli response > light > UV-A/blue light > phototropin-mediated photoperception > phototropin photoreceptor (2):
Peaxi162Scf00616g00630, Peaxi162Scf01049g00047

External stimuli response > light > UV-A/blue light > phototropin-mediated photoperception > regulator kinase (BLUS) (1):
Peaxi162Scf00325g00071

External stimuli response > light > UV-A/blue light > phototropin-mediated photoperception > phototropin signalling factor (PKS) (10):
Peaxi162Scf00013g00213, Peaxi162Scf00036g00182, Peaxi162Scf00175g00062, Peaxi162Scf00274g00075, Peaxi162Scf00541g00022, Peaxi162Scf00575g00079, Peaxi162Scf00809g00410, Peaxi162Scf00823g00217, Peaxi162Scf01068g00316, Peaxi162Scf06066g00003

External stimuli response > light > UV-A/blue light > phototropin-mediated photoperception > phototropin signalling factor (RPT2) (1):
Peaxi162Scf00455g00057
